Pathway: Biosynthesis of various plant secondary metabolites - Acholeplasma brassicae
KEGG pathway abra00999
Organism: Acholeplasma brassicae (Prokaryotes > Bacteria > Mycoplasmatota > Acholeplasma)
Projected from a reference pathway through KEGG orthologs, so not all of it need apply to this organism.
Class: Metabolism > Biosynthesis of other secondary metabolites

Reactions
- L-Methionine => S-Adenosyl-L-methionine. Orthophosphate + Diphosphate + S-Adenosyl-L-methionine <=> ATP + L-Methionine + H2O (R00177, EC 2.5.1.6). Catalysed by S-adenosylmethionine synthetase: metK (BN85306180).
- cis-beta-D-Glucosyl-2-hydroxycinnamate => cis-2-Hydroxycinnamate. cis-beta-D-Glucosyl-2-hydroxycinnamate + H2O <=> cis-2-Hydroxycinnamate + D-Glucose (R04998, EC 3.2.1.21). Catalysed by beta-glucosidase: BN85309520, bglX (BN85304390), bglX (BN85304700).
